Protein homeostasis > ubiquitin-proteasome system > ubiquitin-fold protein conjugation > Cullin-based ubiquitylation complexes > CUL3-BTB E3 ubiquitin ligase complexes > scaffold component CUL3
Selaginella moellendorffii, MapMan bin assignment (PLAZA 5.0)

Identifier: 19.2.2.8.2.1
Parent bin: Protein homeostasis > ubiquitin-proteasome system > ubiquitin-fold protein conjugation > Cullin-based ubiquitylation complexes > CUL3-BTB E3 ubiquitin ligase complexes

Genes assigned to this bin (2):
- SMO147G0068
- SMO147G0164
